Glycerolipid metabolism in Arthrobacter alpinus R3 8
Subsystem of EMBL GEMs Arthrobacter alpinus R3 8, a genome-scale metabolic model of Arthrobacter alpinus R3 8. It holds 3 reactions and 5 genes.
The model file names no subsystems; reactions are grouped by the subsystem or pathway that their identifiers have in BiGG, VMH, KEGG or MetaCyc, so a group may be only a fragment of its pathway.

1. Alcohol dehydrogenase  glycerol  NADP (ALCD19y), EC 1.1.1.72
   D-Glyceraldehyde + H+ + NADPH -> Glycerol + NADP+  (cytosol)
   Genes: WP_062006842.1

2. Dihydroxyacetone kinase (DHAK), EC 2.7.1.29
   ATP + Dihydroxyacetone -> ADP + Dihydroxyacetone phosphate + H+  (cytosol)
   Genes: WP_062006687.1

3. D-Glyceraldehyde dehydrogenase (GLYALDDr), EC 1.2.1.3
   D-Glyceraldehyde + H2O + NAD+ -> (R)-Glycerate + 2 H+ + NADH  (cytosol)
   Genes: WP_062005013.1 or WP_062005594.1 or WP_062006757.1